Isopentenyl diphosphate biosynthesis via DXP pathway in Vibrio thalassae

Class: Isoprenoid biosynthesis. Proteins placed by automatic annotation (unreviewed entries).

Sub-pathway: isopentenyl diphosphate from 1-deoxy-D-xylulose 5-phosphate
Step 1 of 6: 1-deoxy-D-xylulose-5-phosphate reductoisomerase (EC 1.1.1.267). Genes: dxr (VTH8203_04061, A0A240EPE3)
  2-C-methyl-D-erythritol 4-phosphate + NADP(+) = 1-deoxy-D-xylulose 5-phosphate + NADPH + H(+) [RHEA:13717]
Step 2 of 6: 2-C-methyl-D-erythritol 4-phosphate cytidylyltransferase (EC 2.7.7.60). Genes: ispD (VTH8203_00496, A0A240EFU4)
  2-C-methyl-D-erythritol 4-phosphate + CTP + H(+) = 4-CDP-2-C-methyl-D-erythritol + diphosphate [RHEA:13429]
Step 3 of 6: 4-(cytidine 5'-diphospho)-2-C-methyl-D-erythritol kinase (EC 2.7.1.148). Genes: ispE (VTH8203_02321, A0A240EKK3)
  4-CDP-2-C-methyl-D-erythritol + ATP = 4-CDP-2-C-methyl-D-erythritol 2-phosphate + ADP + H(+) [RHEA:18437]
Step 4 of 6: 2-C-methyl-D-erythritol 2,4-cyclodiphosphate synthase (EC 4.6.1.12). Genes: ispF (VTH8203_00497, A0A240EE56)
  4-CDP-2-C-methyl-D-erythritol 2-phosphate = 2-C-methyl-D-erythritol 2,4-cyclic diphosphate + CMP [RHEA:23864]
Step 5 of 6: (E)-4-hydroxy-3-methylbut-2-enyl-diphosphate synthase (flavodoxin) (EC 1.17.7.3). Genes: ispG (VTH8203_01680, A0A240EHB9)
  (2E)-4-hydroxy-3-methylbut-2-enyl diphosphate + oxidized [flavodoxin] + H2O + 2 H(+) = 2-C-methyl-D-erythritol 2,4-cyclic diphosphate + reduced [flavodoxin] [RHEA:43604]
Step 6 of 6: 4-hydroxy-3-methylbut-2-enyl diphosphate reductase (EC 1.17.7.4). Genes: ispH (VTH8203_00170, A0A240EB63)
  dimethylallyl diphosphate + 2 oxidized [2Fe-2S]-[ferredoxin] + H2O = (2E)-4-hydroxy-3-methylbut-2-enyl diphosphate + 2 reduced [2Fe-2S]-[ferredoxin] + 2 H(+) [RHEA:24825]
  isopentenyl diphosphate + 2 oxidized [2Fe-2S]-[ferredoxin] + H2O = (2E)-4-hydroxy-3-methylbut-2-enyl diphosphate + 2 reduced [2Fe-2S]-[ferredoxin] + 2 H(+) [RHEA:24488]
